Pathway: Riboflavin metabolism - Methylocaldum szegediense
KEGG pathway msze00740
Organism: Methylocaldum szegediense (Prokaryotes > Bacteria > other Gammaproteobacteria > Methylocaldum)
The steps and any description are KEGG's general ones. This genome's genes are matched to them by orthology.
Class: Metabolism > Metabolism of cofactors and vitamins

## Riboflavin biosynthesis, plants and bacteria, GTP => riboflavin/FMN/FAD (module M00125, partly present)
1. GTP => 2,5-Diamino-6-(5-phospho-D-ribosylamino)pyrimidin-4(3H)-one. GTP + 4 H2O <=> Formate + 2,5-Diamino-6-(5-phospho-D-ribosylamino)pyrimidin-4(3H)-one + 2 Orthophosphate (R00425, EC 3.5.4.25). Catalysed by 3,4-dihydroxy 2-butanone 4-phosphate synthase / GTP cyclohydrolase II: ribB (MSZNOR_0953), ribBA (MSZNOR_4985).
2. 2,5-Diamino-6-(5-phospho-D-ribosylamino)pyrimidin-4(3H)-one => 5-Amino-6-(5'-phosphoribosylamino)uracil. 2,5-Diamino-6-(5-phospho-D-ribosylamino)pyrimidin-4(3H)-one + H2O <=> 5-Amino-6-(5'-phosphoribosylamino)uracil + Ammonia (R03459, EC 3.5.4.26). Catalysed by diaminohydroxyphosphoribosylaminopyrimidine deaminase / 5-amino-6-(5-phosphoribosylamino)uracil reductase: ribD (MSZNOR_0955).
3. 5-Amino-6-(5'-phosphoribosylamino)uracil => 5-Amino-6-(5'-phospho-D-ribitylamino)uracil. 5-Amino-6-(5'-phospho-D-ribitylamino)uracil + NADP+ <=> 5-Amino-6-(5'-phosphoribosylamino)uracil + NADPH + H+ (R03458, EC 1.1.1.193). Catalysed by diaminohydroxyphosphoribosylaminopyrimidine deaminase / 5-amino-6-(5-phosphoribosylamino)uracil reductase: ribD.
4. 5-Amino-6-(5'-phospho-D-ribitylamino)uracil => 5-Amino-6-(1-D-ribitylamino)uracil. Reaction R07280. No gene is listed for this step.
5. New starting compound: D-Ribulose 5-phosphate => L-3,4-Dihydroxybutan-2-one 4-phosphate. D-Ribulose 5-phosphate <=> L-3,4-Dihydroxybutan-2-one 4-phosphate + Formate (R07281, EC 4.1.99.12). Catalysed by 3,4-dihydroxy 2-butanone 4-phosphate synthase / GTP cyclohydrolase II: ribB, ribBA.
6. 5-Amino-6-(1-D-ribitylamino)uracil + L-3,4-Dihydroxybutan-2-one 4-phosphate => 6,7-Dimethyl-8-(D-ribityl)lumazine. 5-Amino-6-(1-D-ribitylamino)uracil + L-3,4-Dihydroxybutan-2-one 4-phosphate <=> 6,7-Dimethyl-8-(D-ribityl)lumazine + 2 H2O + Orthophosphate (R04457, EC 2.5.1.78). Catalysed by 6,7-dimethyl-8-ribityllumazine synthase: ribE (MSZNOR_0952).
7. 6,7-Dimethyl-8-(D-ribityl)lumazine => Riboflavin. 2 6,7-Dimethyl-8-(D-ribityl)lumazine <=> Riboflavin + 5-Amino-6-(1-D-ribitylamino)uracil (R00066, EC 2.5.1.9). Catalysed by riboflavin synthase: ribE (MSZNOR_0954).
8. Riboflavin => FMN. ATP + Riboflavin <=> ADP + FMN (R00549, EC 2.7.1.26). Catalysed by riboflavin kinase / FMN adenylyltransferase: ribF (MSZNOR_2930).
9. FMN => FAD. ATP + FMN <=> Diphosphate + FAD (R00161, EC 2.7.7.2). Catalysed by riboflavin kinase / FMN adenylyltransferase: ribF.

## Further reactions
- Reduced FMN => Dimethylbenzimidazole. Reduced FMN + Oxygen <=> Dimethylbenzimidazole + D-Erythrose 4-phosphate + H2O (R09083, EC 1.13.11.79). Catalysed by 5,6-dimethylbenzimidazole synthase: bluB (MSZNOR_1429).
- Dimethylallyl phosphate + Reduced FMN => Prenylated FMNH2. Dimethylallyl phosphate + Reduced FMN <=> Prenylated FMNH2 + Orthophosphate (R11225, EC 2.5.1.129). Catalysed by flavin prenyltransferase: ubiX (MSZNOR_4950).
- FMN => Reduced FMN. Reduced FMN + NADP+ <=> FMN + NADPH + H+ (R05706, EC 1.5.1.38). Catalysed by FMN reductase: sfnF (MSZNOR_3326), sfnE (MSZNOR_4990).
- Dimethylallyl diphosphate => Dimethylallyl phosphate. Dimethylallyl diphosphate + H2O <=> Dimethylallyl phosphate + Orthophosphate (R12896, EC 3.6.1.-). Catalysed by ADP-ribose diphosphatase: nudF (MSZNOR_3561).
